7-cyano-7-deazaguanine biosynthesis in Desulfonatronospira thiodismutans ASO3-1

Class: Purine metabolism. Proteins placed by automatic annotation (unreviewed entries).

Member: 6-carboxytetrahydropterin synthase (EC 4.1.2.50). Genes: Dthio_PD0263 (D6SUG9)
  7,8-dihydroneopterin 3'-triphosphate + H2O = 6-carboxy-5,6,7,8-tetrahydropterin + triphosphate + acetaldehyde + 2 H(+) [RHEA:27966]
